Organism: Mus musculus (translated from human by orthology)
Evidence: text mining, prediction, high-throughput screens or automatic expansion of pathway diagrams; not curated as such by hand

Text-mined or predicted regulation:
- Transcription factors without a cited paper, each regulates transcription of [this gene product]: Ctcf, Egr1, Foxa1, Stat1, Tfap2c [PAZAR, DoRothEA confidence D]; Foxj2, Irf9 [ReMap, DoRothEA confidence D]

Target: Wee2
Identifier: Q66JT0
Protein name: Wee1-like protein kinase 2